DNA replication in Buttiauxella agrestis ATCC 33320

Class: Genetic information processing. Proteins placed by automatic annotation (unreviewed entries).

Member: ribonucleoside-diphosphate reductase (EC 1.17.4.1). Genes: GBAG_3200 (A0A085G4S2), nrdF (GBAG_3201, A0A085G4S3), GBAG_1130 (A0A085GGB6)
  a 2'-deoxyribonucleoside 5'-diphosphate + [thioredoxin]-disulfide + H2O = a ribonucleoside 5'-diphosphate + [thioredoxin]-dithiol [RHEA:23252]
Other members. Genes: nrdB (GBAG_1129, A0A085GGB5)
